Membrane Lipid Metabolism in Micromonospora inyonensis DSM 46123
Subsystem of EMBL GEMs Micromonospora inyonensis DSM 46123, a genome-scale metabolic model of Micromonospora inyonensis DSM 46123. It holds 51 reactions and 28 genes.
The model file names no subsystems; reactions are grouped by the subsystem or pathway that their identifiers have in BiGG, VMH, KEGG or MetaCyc, so a group may be only a fragment of its pathway.

1. Acyl-CoA dehydrogenase (butanoyl-CoA), EC 1.3.99.3
   Butanoyl-CoA + FAD ⇌ Crotonoyl-CoA + FADH2  (cytosol)
   Genes: WP_091454527.1 or WP_091457411.1 or WP_091458786.1 or WP_091463185.1

2. 3-hydroxyacyl-CoA dehydratase (3-hydroxybutanoyl-CoA), EC 4.2.1.55
   (S)-3-Hydroxybutanoyl-CoA ⇌ Crotonoyl-CoA + H2O  (cytosol)
   Genes: WP_091458116.1 or WP_091460611.1 or WP_091461410.1 or WP_091463128.1

3. Acyl-CoA dehydrogenase (hexanoyl-CoA), EC 1.3.99.3
   FAD + Hexanoyl-CoA (n-C6:0CoA) ⇌ FADH2 + Trans-Hex-2-enoyl-CoA  (cytosol)
   Genes: WP_091454527.1 or WP_091457411.1 or WP_091458786.1 or WP_091463185.1

4. 3-hydroxyacyl-CoA dehydratase (3-hydroxyhexanoyl-CoA), EC 4.2.1.74
   (S)-3-Hydroxyhexanoyl-CoA ⇌ H2O + Trans-Hex-2-enoyl-CoA  (cytosol)
   Genes: WP_091458116.1 or WP_091460611.1 or WP_091461410.1 or WP_091461910.1 or WP_091463128.1

5. Acyl-CoA dehydrogenase (octanoyl-CoA), EC 1.3.99.3
   FAD + Octanoyl-CoA (n-C8:0CoA) ⇌ FADH2 + Trans-Oct-2-enoyl-CoA  (cytosol)
   Genes: WP_091454527.1 or WP_091457411.1 or WP_091458786.1

6. 3-hydroxyacyl-CoA dehydratase (3-hydroxyoctanoyl-CoA), EC 4.2.1.74
   (S)-3-Hydroxyoctanoyl-CoA ⇌ H2O + Trans-Oct-2-enoyl-CoA  (cytosol)
   Genes: WP_091458116.1 or WP_091460611.1 or WP_091461410.1 or WP_091461910.1 or WP_091463128.1

7. Acyl-CoA dehydrogenase (dodecanoyl-CoA), EC 1.3.99.3
   Dodecanoyl-CoA (n-C12:0CoA) + FAD → Trans-Dodec-2-enoyl-CoA + FADH2  (cytosol)
   Genes: WP_091454527.1 or WP_091457411.1 or WP_091458786.1

8. 3-hydroxyacyl-CoA dehydratase (3-hydroxydodecanoyl-CoA), EC 4.2.1.74
   (S)-3-Hydroxydodecanoyl-CoA ⇌ Trans-Dodec-2-enoyl-CoA + H2O  (cytosol)
   Genes: WP_091458116.1 or WP_091460611.1 or WP_091461410.1 or WP_091463128.1

9. Acyl-CoA dehydrogenase (tetradecanoyl-CoA), EC 1.3.99.3
   FAD + Tetradecanoyl-CoA (n-C14:0CoA) ⇌ FADH2 + Trans-Tetradec-2-enoyl-CoA  (cytosol)
   Genes: WP_091454527.1 or WP_091457411.1 or WP_091458786.1

10. 3-cis-2-trans-enoyl-CoA isomerase, EC 5.3.3.8
   Tetradecenoyl-CoA (n-C14:1CoA) ⇌ Trans-Tetradec-2-enoyl-CoA  (cytosol)
   Genes: WP_091458116.1 or WP_091460611.1 or WP_091461410.1

11. 3-hydroxyacyl-CoA dehydratase (3-hydroxytetradecanoyl-CoA), EC 4.2.1.74
   (S)-3-Hydroxytetradecanoyl-CoA ⇌ H2O + Trans-Tetradec-2-enoyl-CoA  (cytosol)
   Genes: WP_091458116.1 or WP_091460611.1 or WP_091461410.1 or WP_091461910.1 or WP_091463128.1

12. Acyl-CoA dehydrogenase (octadecanoyl-CoA)
   FAD + Stearoyl-CoA (n-C18:0CoA) ⇌ FADH2 + Trans-Octadec-2-enoyl-CoA  (cytosol)
   Genes: WP_091454527.1 or WP_091457411.1 or WP_091458786.1

13. 3-cis-2-trans-enoyl-CoA isomerase, EC 5.3.3.8
   Octadecenoyl-CoA (n-C18:1CoA) ⇌ Trans-Octadec-2-enoyl-CoA  (cytosol)
   Genes: WP_091458116.1 or WP_091460611.1 or WP_091461410.1

14. 3-hydroxyacyl-CoA dehydratase (3-hydroxyoctadecanoyl-CoA), EC 4.2.1.134
   (S)-3-Hydroxyoctadecanoyl-CoA ⇌ H2O + Trans-Octadec-2-enoyl-CoA  (cytosol)
   Genes: WP_091458116.1 or WP_091460611.1 or WP_091461410.1 or WP_091463128.1

15. 3-cis-2-trans-enoyl-CoA isomerase, EC 5.3.3.8
   Hexadecenoyl-CoA (n-C16:1CoA) ⇌ Trans-Hexadec-2-enoyl-CoA  (cytosol)
   Genes: WP_091458116.1 or WP_091460611.1 or WP_091461410.1

16. Acyl-CoA dehydrogenase (hexadecanoyl-CoA), EC 1.3.99.3
   FAD + Palmitoyl-CoA (n-C16:0CoA) ⇌ FADH2 + Trans-Hexadec-2-enoyl-CoA  (cytosol)
   Genes: WP_091454527.1 or WP_091457411.1 or WP_091458786.1

17. 3-hydroxyacyl-CoA dehydratase (3-hydroxyhexadecanoyl-CoA), EC 4.2.1.74
   (S)-3-Hydroxyhexadecanoyl-CoA ⇌ H2O + Trans-Hexadec-2-enoyl-CoA  (cytosol)
   Genes: WP_091458116.1 or WP_091460611.1 or WP_091461410.1 or WP_091461910.1 or WP_091463128.1

18. Acetyl-CoA C-acetyltransferase, EC 2.3.1.9
   2 Acetyl-CoA ⇌ Acetoacetyl-CoA + CoA  (cytosol)
   Genes: WP_091450791.1 or WP_091453685.1 or WP_091454551.1 or WP_091457285.1 or WP_091463127.1 or WP_091463243.1

19. 3-hydroxyacyl-CoA dehydrogenase (acetoacetyl-CoA), EC 1.1.1.35
   Acetoacetyl-CoA + H+ + NADH ⇌ (S)-3-Hydroxybutanoyl-CoA + NAD+  (cytosol)
   Genes: WP_091450806.1 or WP_091450822.1 or WP_091461912.1 or WP_091463128.1

20. 3-hydroxyacyl-CoA dehydrogenase (acetoacetyl-CoA), EC 1.1.1.35
   (S)-3-Hydroxybutanoyl-CoA + NAD+ → Acetoacetyl-CoA + H+ + NADH  (cytosol)
   Genes: WP_091461410.1 or WP_091463128.1

21. 3-ketoacyl-CoA thiolase, EC 2.3.1.9
   Acetoacetyl-CoA + CoA → 2 Acetyl-CoA  (cytosol)
   Genes: WP_091453685.1 or WP_091454551.1 or WP_091457285.1

22. Acetyl-CoA C-acyltransferase (butanoyl-CoA) (r), EC 2.3.1.9
   Acetyl-CoA + Butanoyl-CoA ⇌ 3-Oxohexanoyl-CoA + CoA  (cytosol)
   Genes: WP_091453685.1 or WP_091454551.1 or WP_091457285.1 or WP_091463127.1

23. 3-hydroxyacyl-CoA dehydrogenase (3-oxohexanoyl-CoA), EC 1.1.1.35
   3-Oxohexanoyl-CoA + H+ + NADH ⇌ (S)-3-Hydroxyhexanoyl-CoA + NAD+  (cytosol)
   Genes: WP_091450806.1 or WP_091450822.1 or WP_091461912.1 or WP_091463128.1

24. 3-hydroxyacyl-CoA dehydrogenase (3-oxohexanoyl-CoA), EC 1.1.1.35
   (S)-3-Hydroxyhexanoyl-CoA + NAD+ → 3-Oxohexanoyl-CoA + H+ + NADH  (cytosol)
   Genes: WP_091461410.1 or WP_091463128.1

25. Acetyl-CoA C-acyltransferase (hexanoyl-CoA) (r), EC 2.3.1.9
   Acetyl-CoA + Hexanoyl-CoA (n-C6:0CoA) ⇌ 3-Oxooctanoyl-CoA + CoA  (cytosol)
   Genes: WP_091453685.1 or WP_091454551.1 or WP_091457285.1 or WP_091463127.1

26. 3-hydroxyacyl-CoA dehydrogenase (3-oxooctanoyl-CoA), EC 1.1.1.35
   3-Oxooctanoyl-CoA + H+ + NADH ⇌ (S)-3-Hydroxyoctanoyl-CoA + NAD+  (cytosol)
   Genes: WP_091450806.1 or WP_091450822.1 or WP_091461912.1 or WP_091463128.1

27. 3-hydroxyacyl-CoA dehydrogenase (3-oxooctanoyl-CoA), EC 1.1.1.35
   (S)-3-Hydroxyoctanoyl-CoA + NAD+ → 3-Oxooctanoyl-CoA + H+ + NADH  (cytosol)
   Genes: WP_091461410.1 or WP_091463128.1

28. Acetyl-CoA C-acyltransferase (octanoyl-CoA) (r), EC 2.3.1.9
   Acetyl-CoA + Octanoyl-CoA (n-C8:0CoA) ⇌ 3-Oxodecanoyl-CoA + CoA  (cytosol)
   Genes: WP_091453685.1 or WP_091454551.1 or WP_091457285.1 or WP_091463127.1

29. 3-hydroxyacyl-CoA dehydrogenase (3-oxodecanoyl-CoA), EC 1.1.1.35
   3-Oxodecanoyl-CoA + H+ + NADH ⇌ (S)-3-Hydroxydecanoyl-CoA + NAD+  (cytosol)
   Genes: WP_091450806.1 or WP_091450822.1 or WP_091461912.1 or WP_091463128.1

30. 3-hydroxyacyl-CoA dehydratase (3-hydroxydecanoyl-CoA), EC 4.2.1.74
   (S)-3-Hydroxydecanoyl-CoA ⇌ Trans-Dec-2-enoyl-CoA + H2O  (cytosol)
   Genes: WP_091458116.1 or WP_091460611.1 or WP_091461410.1 or WP_091461910.1 or WP_091463128.1

31. Acyl-CoA dehydrogenase (decanoyl-CoA), EC 1.3.99.3
   Decanoyl-CoA (n-C10:0CoA) + FAD ⇌ Trans-Dec-2-enoyl-CoA + FADH2  (cytosol)
   Genes: WP_091454527.1 or WP_091457411.1 or WP_091458786.1

32. 3-hydroxyacyl-CoA dehydrogenase (3-oxodecanoyl-CoA), EC 1.1.1.35
   (S)-3-Hydroxydecanoyl-CoA + NAD+ → 3-Oxodecanoyl-CoA + H+ + NADH  (cytosol)
   Genes: WP_091461410.1 or WP_091463128.1

33. Acetyl-CoA C-acyltransferase (dodecanoyl-CoA) (r), EC 2.3.1.9
   Acetyl-CoA + Dodecanoyl-CoA (n-C12:0CoA) ⇌ 3-Oxotetradecanoyl-CoA + CoA  (cytosol)
   Genes: WP_091453685.1 or WP_091454551.1 or WP_091457285.1 or WP_091463127.1

34. 3-hydroxyacyl-CoA dehydrogenase (3-oxotetradecanoyl-CoA), EC 1.1.1.35
   3-Oxotetradecanoyl-CoA + H+ + NADH ⇌ (S)-3-Hydroxytetradecanoyl-CoA + NAD+  (cytosol)
   Genes: WP_091450806.1 or WP_091450822.1 or WP_091461912.1 or WP_091463128.1

35. 3-hydroxyacyl-CoA dehydrogenase (3-oxotetradecanoyl-CoA), EC 1.1.1.35
   (S)-3-Hydroxytetradecanoyl-CoA + NAD+ → 3-Oxotetradecanoyl-CoA + H+ + NADH  (cytosol)
   Genes: WP_091461410.1 or WP_091463128.1

36. Acetyl-CoA C-acyltransferase (tetradecanoyl-CoA) (r), EC 2.3.1.9
   Acetyl-CoA + Tetradecanoyl-CoA (n-C14:0CoA) ⇌ 3-Oxohexadecanoyl-CoA + CoA  (cytosol)
   Genes: WP_091453685.1 or WP_091454551.1 or WP_091457285.1 or WP_091463127.1

37. 3-hydroxyacyl-CoA dehydrogenase (3-oxohexadecanoyl-CoA), EC 1.1.1.35
   3-Oxohexadecanoyl-CoA + H+ + NADH ⇌ (S)-3-Hydroxyhexadecanoyl-CoA + NAD+  (cytosol)
   Genes: WP_091450806.1 or WP_091450822.1 or WP_091461912.1 or WP_091463128.1

38. 3-hydroxyacyl-CoA dehydrogenase (3-oxohexadecanoyl-CoA), EC 1.1.1.35
   (S)-3-Hydroxyhexadecanoyl-CoA + NAD+ → 3-Oxohexadecanoyl-CoA + H+ + NADH  (cytosol)
   Genes: WP_091461410.1 or WP_091463128.1

39. Acetyl-CoA acyltransferase (hexadecanoyl-CoA), (r)
   3-Oxooctadecanoyl-CoA + CoA ⇌ Acetyl-CoA + Palmitoyl-CoA (n-C16:0CoA)  (cytosol)
   Genes: WP_091453685.1 or WP_091454551.1 or WP_091457285.1 or WP_091463127.1

40. Acetyl-CoA carboxylase, EC 6.4.1.2
   Acetyl-CoA + ATP + Bicarbonate → ADP + H+ + Malonyl-CoA + Phosphate  (cytosol)

41. Malonyl-CoA-ACP transacylase, EC 2.3.1.86
   Acyl carrier protein + Malonyl-CoA ⇌ CoA + Malonyl-[acyl-carrier protein]  (cytosol)
   Genes: WP_091456374.1 or WP_091459599.1

42. Beta-ketoacyl-ACP synthase, EC 2.3.1.86
   Acetyl-ACP + H+ + Malonyl-[acyl-carrier protein] → Acyl carrier protein + Acetoacetyl-ACP + CO2  (cytosol)
   Genes: WP_091455505.1 or WP_091456359.1 or WP_091459596.1 or WP_091462051.1 or WP_091462222.1

43. Acetyl-CoA ACP transacylase, EC 2.3.1.86
   Acyl carrier protein + Acetyl-CoA ⇌ Acetyl-ACP + CoA  (cytosol)
   Genes: WP_091456359.1 or WP_091459542.1 or WP_091459596.1 or WP_091462222.1

44. Beta-ketoacyl-ACP synthase (2), EC 2.3.1.180
   Acetyl-CoA + H+ + Malonyl-[acyl-carrier protein] → Acetoacetyl-ACP + CO2 + CoA  (cytosol)
   Genes: WP_091452760.1 or WP_091456359.1 or WP_091459542.1 or WP_091459596.1 or WP_091462222.1

45. 3-hydroxy-myristoyl-ACP synthesis
   Dodecanoyl-ACP (n-C12:0ACP) + 2 H+ + Malonyl-[acyl-carrier protein] + NADPH → (R)-3-Hydroxytetradecanoyl-[acyl-carrier protein] + Acyl carrier protein + CO2 + NADP+  (cytosol)
   Genes: WP_091451025.1 and WP_091462051.1

46. Malonyl-ACP decarboxylase, EC 4.1.1.87
   H+ + Malonyl-[acyl-carrier protein] → Acetyl-ACP + CO2  (cytosol)
   Genes: WP_091456359.1 or WP_091459596.1 or WP_091462222.1

47. Acetyl-CoA C-acyltransferase (decanoyl-CoA) (r), EC 2.3.1.9
   3-Oxododecanoyl-CoA + CoA → Acetyl-CoA + Decanoyl-CoA (n-C10:0CoA)  (cytosol)
   Genes: WP_091453685.1 or WP_091454551.1 or WP_091457285.1 or WP_091463127.1

48. 3-hydroxyacyl-CoA dehydrogenase (3-oxododecanoyl-CoA), EC 1.1.1.35
   3-Oxododecanoyl-CoA + H+ + NADH ⇌ (S)-3-Hydroxydodecanoyl-CoA + NAD+  (cytosol)
   Genes: WP_091450806.1 or WP_091450822.1 or WP_091461912.1 or WP_091463128.1

49. 3-hydroxyacyl-CoA dehydrogenase (3-oxododecanoyl-CoA), EC 1.1.1.35
   (S)-3-Hydroxydodecanoyl-CoA + NAD+ → 3-Oxododecanoyl-CoA + H+ + NADH  (cytosol)
   Genes: WP_091461410.1 or WP_091463128.1

50. 3-hydroxyacyl-CoA dehydrogenase (3-oxooctadecanoyl-CoA), peroxisomal, EC 1.1.1.35
   3-Oxooctadecanoyl-CoA + H+ + NADH ⇌ (S)-3-Hydroxyoctadecanoyl-CoA + NAD+  (cytosol)
   Genes: WP_091450806.1 or WP_091450822.1 or WP_091461912.1 or WP_091463128.1

51. 3-hydroxyacyl-CoA dehydrogenase (3-oxooctadecanoyl-CoA), EC 1.1.1.35
   (S)-3-Hydroxyoctadecanoyl-CoA + NAD+ → 3-Oxooctadecanoyl-CoA + H+ + NADH  (cytosol)
   Genes: WP_091461410.1 or WP_091463128.1